Organism: Desulfomarina profundi. Proteins placed by automatic annotation (unreviewed entries).

Sub-pathway: XMP from IMP
Step 1 of 1: IMP dehydrogenase (EC 1.1.1.205). Genes: guaB (DGMP_28930, A0A8D5FJW4)
  IMP + NAD(+) + H2O = XMP + NADH + H(+) [RHEA:11708]

Pathway: XMP biosynthesis via de novo pathway (purine metabolism) in Desulfomarina profundi.
